IMP biosynthesis via de novo pathway in Nocardioides szechwanensis

Class: Purine metabolism. Proteins placed by automatic annotation (unreviewed entries).

Sub-pathway: IMP from 5-formamido-1-(5-phospho-D-ribosyl)imidazole-4-carboxamide
Step 1 of 1: IMP cyclohydrolase (EC 3.5.4.10); phosphoribosylaminoimidazolecarboxamide formyltransferase (EC 2.1.2.3). Genes: purH (SAMN05192576_3257, A0A1H0G4Z9)
  IMP + H2O = 5-formamido-1-(5-phospho-D-ribosyl)imidazole-4-carboxamide [RHEA:18445]
  (6R)-10-formyltetrahydrofolate + 5-amino-1-(5-phospho-beta-D-ribosyl)imidazole-4-carboxamide = 5-formamido-1-(5-phospho-D-ribosyl)imidazole-4-carboxamide + (6S)-5,6,7,8-tetrahydrofolate [RHEA:22192]

Sub-pathway: N(1)-(5-phospho-D-ribosyl)glycinamide from 5-phospho-alpha-D-ribose 1-diphosphate
Step 1 of 2: amidophosphoribosyltransferase (EC 2.4.2.14). Genes: purF (SAMN05192576_1473, A0A1G9YU63)
  5-phospho-beta-D-ribosylamine + L-glutamate + diphosphate = 5-phospho-alpha-D-ribose 1-diphosphate + L-glutamine + H2O [RHEA:14905]
Step 2 of 2: phosphoribosylamine--glycine ligase (EC 6.3.4.13). Genes: purD (SAMN05192576_2943, A0A1H0EQJ1)
  5-phospho-beta-D-ribosylamine + glycine + ATP = N(1)-(5-phospho-beta-D-ribosyl)glycinamide + ADP + phosphate + H(+) [RHEA:17453]

Sub-pathway: N(2)-formyl-N(1)-(5-phospho-D-ribosyl)glycinamide from N(1)-(5-phospho-D-ribosyl)glycinamide (10-formyl THF route)
Step 1 of 1: phosphoribosylglycinamide formyltransferase 1 (EC 2.1.2.2). Genes: purN (SAMN05192576_3255, A0A1H0G536)
  N(1)-(5-phospho-beta-D-ribosyl)glycinamide + (6R)-10-formyltetrahydrofolate = N(2)-formyl-N(1)-(5-phospho-beta-D-ribosyl)glycinamide + (6S)-5,6,7,8-tetrahydrofolate + H(+) [RHEA:15053]

Sub-pathway: 5-amino-1-(5-phospho-D-ribosyl)imidazole from N(2)-formyl-N(1)-(5-phospho-D-ribosyl)glycinamide
Step 1 of 2: phosphoribosylformylglycinamidine synthase (EC 6.3.5.3). Genes: purL (SAMN05192576_1459, A0A1G9YQK9), purS (SAMN05192576_2954, A0A1H0ERG6)
  N(2)-formyl-N(1)-(5-phospho-beta-D-ribosyl)glycinamide + L-glutamine + ATP + H2O = 2-formamido-N(1)-(5-O-phospho-beta-D-ribosyl)acetamidine + L-glutamate + ADP + phosphate + H(+) [RHEA:17129]
Step 1 of 2: phosphoribosylformylglycinamidine synthase (EC 6.3.5.3); glutaminase (EC 3.5.1.2). Genes: purQ (SAMN05192576_2955, A0A1H0ERW6)
  N(2)-formyl-N(1)-(5-phospho-beta-D-ribosyl)glycinamide + L-glutamine + ATP + H2O = 2-formamido-N(1)-(5-O-phospho-beta-D-ribosyl)acetamidine + L-glutamate + ADP + phosphate + H(+) [RHEA:17129]
  L-glutamine + H2O = L-glutamate + NH4(+) [RHEA:15889]
Step 2 of 2: phosphoribosylformylglycinamidine cyclo-ligase (EC 6.3.3.1). Genes: purM (SAMN05192576_1474, A0A1G9YRV8)
  2-formamido-N(1)-(5-O-phospho-beta-D-ribosyl)acetamidine + ATP = 5-amino-1-(5-phospho-beta-D-ribosyl)imidazole + ADP + phosphate + H(+) [RHEA:23032]

Sub-pathway: 5-amino-1-(5-phospho-D-ribosyl)imidazole-4-carboxylate from 5-amino-1-(5-phospho-D-ribosyl)imidazole (N5-CAIR route)
Step 1 of 2: 5-(carboxyamino)imidazole ribonucleotide synthase (EC 6.3.4.18). Genes: purK (SAMN05192576_0148, A0A1H0L1D6)
  5-amino-1-(5-phospho-beta-D-ribosyl)imidazole + hydrogencarbonate + ATP = 5-carboxyamino-1-(5-phospho-D-ribosyl)imidazole + ADP + phosphate + 2 H(+) [RHEA:19317]
Step 2 of 2: 5-(carboxyamino)imidazole ribonucleotide mutase (EC 5.4.99.18). Genes: purE (SAMN05192576_0149, A0A1H0L0S1)
  5-carboxyamino-1-(5-phospho-D-ribosyl)imidazole + H(+) = 5-amino-1-(5-phospho-D-ribosyl)imidazole-4-carboxylate [RHEA:13193]

Sub-pathway: 5-amino-1-(5-phospho-D-ribosyl)imidazole-4-carboxamide from 5-amino-1-(5-phospho-D-ribosyl)imidazole-4-carboxylate
Step 1 of 2: phosphoribosylaminoimidazolesuccinocarboxamide synthase (EC 6.3.2.6). Genes: purC (SAMN05192576_2948, A0A1H0ER55)
  5-amino-1-(5-phospho-D-ribosyl)imidazole-4-carboxylate + L-aspartate + ATP = (2S)-2-[5-amino-1-(5-phospho-beta-D-ribosyl)imidazole-4-carboxamido]succinate + ADP + phosphate + 2 H(+) [RHEA:22628]
Step 2 of 2: adenylosuccinate lyase (EC 4.3.2.2). Genes: SAMN05192576_2945 (A0A1H0EQL6)
  N(6)-(1,2-dicarboxyethyl)-AMP = fumarate + AMP [RHEA:16853]
  (2S)-2-[5-amino-1-(5-phospho-beta-D-ribosyl)imidazole-4-carboxamido]succinate = 5-amino-1-(5-phospho-beta-D-ribosyl)imidazole-4-carboxamide + fumarate [RHEA:23920]
